Galactose metabolism in Microbacterium schleiferi

Class: Carbohydrate metabolism. Proteins placed by automatic annotation (unreviewed entries).

Member: galactokinase (EC 2.7.1.6). Genes: galK (IT882_14215, A0A7S8RIU9)
  alpha-D-galactose + ATP = alpha-D-galactose 1-phosphate + ADP + H(+) [RHEA:13553]
Member: UDP-glucose--hexose-1-phosphate uridylyltransferase (EC 2.7.7.12). Genes: galT (IT882_14210, A0A7S8MX47)
  alpha-D-galactose 1-phosphate + UDP-alpha-D-glucose = alpha-D-glucose 1-phosphate + UDP-alpha-D-galactose [RHEA:13989]
Member: UDP-glucose 4-epimerase (EC 5.1.3.2). Genes: galE (IT882_14200, A0A7S8MW22), galE (IT882_03690, A0A7S8MXU7)
  UDP-alpha-D-glucose = UDP-alpha-D-galactose [RHEA:22168]
